Drought escape (DE) via ABA-independent pathway

Organism: Oryza barthii
Source: Plant Reactome R-OBA-9928946

Inferred computationally, by protein orthology, from the curated rice pathway; names of forms and residue numbers follow that pathway's proteins.

Parent pathway: Mild drought

Steps (the source gives no order; links and order are inferred where one step's product is used by another):

Step 1: Expression of ELF3 (ABA-independent)
Outputs: OBART06G02780
Compartment: nucleoplasm
Followed by: step 2

Step 2: Expression of PRR37 (ABA-independent)
Outputs: OBART07G27450
Compartment: nucleoplasm
Inhibited by: OBART06G02780 | Mild drought [cytosol]
Followed by: step 4, step 5

Step 3: Expression of OsGI (ABA-independent)
Outputs: OBART01G05380
Compartment: nucleoplasm
Activated by: Mild drought [cytosol]
Followed by: step 4, step 5

Step 4: Expression of Ehd1 (ABA-independent)
Outputs: OBART10G12450
Compartment: nucleoplasm
Activated by: OBART01G05380
Inhibited by: OBART07G27450
Followed by: step 7

Step 5: Expression of Hd1 (ABA-independent)
Outputs: OBART06G10600
Compartment: nucleoplasm
Activated by: OBART07G27450
Inhibited by: OBART01G05380
Followed by: step 7

Step 6: Expression of Ghd7 (ABA-independent)
Outputs: OBART07G06400
Compartment: nucleoplasm
Followed by: step 7

Step 7: Expression of florigens (ABA-independent)
Outputs: OBART06G03790
Compartment: nucleoplasm
Activated by: OBART10G12450
Inhibited by: OBART07G06400 | OBART06G10600

Participating genes (7): OBART01G05380, OBART06G02780, OBART06G03790, OBART06G10600, OBART07G06400, OBART07G27450, OBART10G12450